Organism: Mycobacterium ahvazicum. Proteins placed by automatic annotation (unreviewed entries).

Member: ethanolamine ammonia-lyase (EC 4.3.1.7). Genes: eutB (MAAFP003_563, A0A2K4Y526), eutC (MAAFP003_562, A0A2K4Y538)
  ethanolamine = acetaldehyde + NH4(+) [RHEA:15313]

Pathway: ethanolamine degradation (amine and polyamine degradation) in Mycobacterium ahvazicum.
